MapMan bin: Plant reproduction > flowering > flowering modulation > FT-FD floral activator complex > florigen component (FT)
Species: Zea mays
Database: MapMan bin assignment (MapMan store resource 537)
Identifier: 28.1.3.1.1
Parent bin: Plant reproduction > flowering > flowering modulation > FT-FD floral activator complex

Genes assigned to this bin (9):
LOC100127525, LOC100127526, LOC100127527, LOC100127528, LOC100127524, ZCN14, LOC100127529, LOC100127530, LOC103628561
